# Protein translocation > chloroplast > thylakoid membrane SRP insertion system > stromal sorting factor (STIC2)

Organism: Brassica rapa
Source: MapMan bin assignment (PLAZA 5.0)

Genes assigned to this bin (3):
- BraA02t07117Z
- BraA08t33877Z
- BraA09t41055Z

Identifier: 23.1.7.2
Parent bin: Protein translocation > chloroplast > thylakoid membrane SRP insertion system
